L-leucine biosynthesis in Corticibacter populi

Class: Amino-acid biosynthesis. Proteins placed by automatic annotation (unreviewed entries).

Sub-pathway: L-leucine from 3-methyl-2-oxobutanoate
Step 1 of 4: 2-isopropylmalate synthase (EC 2.3.3.13). Genes: leuA (D8I35_00525, A0A3M6R0M2)
  3-methyl-2-oxobutanoate + acetyl-CoA + H2O = (2S)-2-isopropylmalate + CoA + H(+) [RHEA:21524]
Step 2 of 4: 3-isopropylmalate dehydratase (EC 4.2.1.33). Genes: leuD (D8I35_06690, A0A3M6R0J7), leuC (D8I35_06680, A0A3M6R1E8)
  (2R,3S)-3-isopropylmalate = (2S)-2-isopropylmalate [RHEA:32287]
Step 3 of 4: 3-isopropylmalate dehydrogenase (EC 1.1.1.85). Genes: leuB (D8I35_01150, A0A3M6QY24)
  (2R,3S)-3-isopropylmalate + NAD(+) = 4-methyl-2-oxopentanoate + CO2 + NADH [RHEA:32271]
Step 4 of 4: branched-chain-amino-acid transaminase (EC 2.6.1.42). Genes: D8I35_00065 (A0A3M6QX48)
  L-valine + 2-oxoglutarate = 3-methyl-2-oxobutanoate + L-glutamate [RHEA:24813]
  L-leucine + 2-oxoglutarate = 4-methyl-2-oxopentanoate + L-glutamate [RHEA:18321]
  L-isoleucine + 2-oxoglutarate = (S)-3-methyl-2-oxopentanoate + L-glutamate [RHEA:24801]
